EMBL GEMs Pseudonocardia autotrophica DSM 43083: Carbohydrates and related molecules
Organism: Pseudonocardia autotrophica DSM 43083
8 reactions and 4 genes.
The model file names no subsystems; reactions are grouped by the subsystem or pathway that their identifiers have in BiGG, VMH, KEGG or MetaCyc, so a group may be only a fragment of its pathway.

- H2O + Nicotinamide adenine dinucleotide + Propanal → 2 H+ + Nicotinamide adenine dinucleotide - reduced + Propionate (n-C3:0) in the cytosol. Aldehyde dehydrogenase  propanal  NAD, encoded by WP_073575704.1.
- H2O + Nicotinamide adenine dinucleotide + Aminoacetaldehyde → Glycine + H+ + Nicotinamide adenine dinucleotide - reduced in the cytosol. Aldehyde dehydrogenase  aminoacetaldehyde  NAD, encoded by WP_073575704.1.
- H2O + Nicotinamide adenine dinucleotide + Hexanal → 2 H+ + Hexanoate (n-C6:0) + Nicotinamide adenine dinucleotide - reduced in the cytosol. Aldehyde dehydrogenase  hexanal  NAD (EC 1.2.1.3, 1.2.1.36, 1.2.1.48), encoded by WP_073575704.1.
- L-Arabinose + H+ + Nicotinamide adenine dinucleotide phosphate - reduced ⇌ Nicotinamide adenine dinucleotide phosphate + L Arabinitol in the cytosol. Arabinose reductase (EC 1.1.1.2, 1.1.1.21), encoded by WP_073576549.1.
- H2O + Formamide → Formate + Ammonium in the cytosol. FORAMD (EC 3.5.1.49), encoded by WP_073575924.1.
- ATP + 2-Inosose → ADP + Dihydroxyacetone phosphate + 2 H+ + Malonate semialdehyde in the cytosol. Inositol catabolic reactions  lumped, no gene assigned.
- 2-Methylcitrate ⇌ Methylisocitrate in the cytosol. Methyl cis aconitase, no gene assigned.
- Beta D glucose 6 phosphate ⇌ Beta D Glucose 1 phosphate in the cytosol. B phosphoglucomutase (EC 5.4.2.6), encoded by WP_083659106.1.